NAD(+) biosynthesis in Mycobacterium intracellulare ATCC 13950

Class: Cofactor biosynthesis. Proteins placed by automatic annotation (unreviewed entries).

Sub-pathway: iminoaspartate from L-aspartate (oxidase route)
Step 1 of 1: L-aspartate oxidase (EC 1.4.3.16). Genes: OCU_30230 (H8IRC1)
  L-aspartate + O2 = iminosuccinate + H2O2 [RHEA:25876]

Sub-pathway: nicotinate D-ribonucleotide from nicotinate
Step 1 of 1: nicotinate phosphoribosyltransferase (EC 6.3.4.21). Genes: OCU_16340 (H8IMR8)
  5-phospho-alpha-D-ribose 1-diphosphate + nicotinate + ATP + H2O = nicotinate beta-D-ribonucleotide + ADP + phosphate + diphosphate [RHEA:36163]

Sub-pathway: quinolinate from iminoaspartate
Step 1 of 1: quinolinate synthase (EC 2.5.1.72). Genes: nadA (OCU_30240, H8IRC2)
  iminosuccinate + dihydroxyacetone phosphate = quinolinate + phosphate + 2 H2O + H(+) [RHEA:25888]

Sub-pathway: nicotinate D-ribonucleotide from quinolinate
Step 1 of 1: nicotinate-nucleotide diphosphorylase (carboxylating) (EC 2.4.2.19). Genes: OCU_30220 (H8IRC0)
  nicotinate beta-D-ribonucleotide + CO2 + diphosphate = quinolinate + 5-phospho-alpha-D-ribose 1-diphosphate + 2 H(+) [RHEA:12733]

Sub-pathway: deamido-NAD(+) from nicotinate D-ribonucleotide
Step 1 of 1: nicotinate-nucleotide adenylyltransferase (EC 2.7.7.18). Genes: nadD (OCU_18250, H8IQD2)
  nicotinate beta-D-ribonucleotide + ATP + H(+) = deamido-NAD(+) + diphosphate [RHEA:22860]

Sub-pathway: NAD(+) from deamido-NAD(+) (L-Gln route)
Step 1 of 1: NAD(+) synthase (glutamine-hydrolyzing) (EC 6.3.5.1). Genes: nadE (OCU_18170, H8IQC4)
  deamido-NAD(+) + L-glutamine + ATP + H2O = L-glutamate + AMP + diphosphate + NAD(+) + H(+) [RHEA:24384]
